(R)-pantothenate biosynthesis in Talaromyces rugulosus

Class: Cofactor biosynthesis. Proteins placed by automatic annotation (unreviewed entries).

Sub-pathway: (R)-pantoate from 3-methyl-2-oxobutanoate
Step 1 of 2: 3-methyl-2-oxobutanoate hydroxymethyltransferase (EC 2.1.2.11). Genes: TRUGW13939_05875 (A0A7H8QYI4)
  (6R)-5,10-methylene-5,6,7,8-tetrahydrofolate + 3-methyl-2-oxobutanoate + H2O = 2-dehydropantoate + (6S)-5,6,7,8-tetrahydrofolate [RHEA:11824]

Sub-pathway: (R)-pantothenate from (R)-pantoate and beta-alanine
Step 1 of 1: pantoate--beta-alanine ligase (AMP-forming) (EC 6.3.2.1). Genes: TRUGW13939_05478 (A0A7H8QX38)
  (R)-pantoate + beta-alanine + ATP = (R)-pantothenate + AMP + diphosphate + H(+) [RHEA:10912]
